Thiamine diphosphate biosynthesis in Glutamicibacter creatinolyticus

Class: Cofactor biosynthesis. Proteins placed by automatic annotation (unreviewed entries).

Sub-pathway: 4-amino-2-methyl-5-diphosphomethylpyrimidine from 5-amino-1-(5-phospho-D-ribosyl)imidazole
Step 2 of 3: hydroxymethylpyrimidine kinase (EC 2.7.1.49); phosphooxymethylpyrimidine kinase (EC 2.7.4.7). Genes: thiD (GcLGCM259_0051, A0A5B7WRF4)
  4-amino-5-hydroxymethyl-2-methylpyrimidine + ATP = 4-amino-2-methyl-5-(phosphooxymethyl)pyrimidine + ADP + H(+) [RHEA:23096]
  4-amino-2-methyl-5-(phosphooxymethyl)pyrimidine + ATP = 4-amino-2-methyl-5-(diphosphooxymethyl)pyrimidine + ADP [RHEA:19893]

Sub-pathway: 4-methyl-5-(2-phosphoethyl)-thiazole from 5-(2-hydroxyethyl)-4-methylthiazole
Step 1 of 1: hydroxyethylthiazole kinase (EC 2.7.1.50). Genes: thiM (GcLGCM259_0053, A0A5B7WP15)
  5-(2-hydroxyethyl)-4-methylthiazole + ATP = 4-methyl-5-(2-phosphooxyethyl)-thiazole + ADP + H(+) [RHEA:24212]

Sub-pathway: thiamine phosphate from 4-amino-2-methyl-5-diphosphomethylpyrimidine and 4-methyl-5-(2-phosphoethyl)-thiazole
Step 1 of 1: thiamine phosphate synthase (EC 2.5.1.3). Genes: thiE (GcLGCM259_0052, A0A5B7WRA1)
  4-methyl-5-(2-phosphooxyethyl)-thiazole + 4-amino-2-methyl-5-(diphosphooxymethyl)pyrimidine + H(+) = thiamine phosphate + diphosphate [RHEA:22328]
  2-(2-carboxy-4-methylthiazol-5-yl)ethyl phosphate + 4-amino-2-methyl-5-(diphosphooxymethyl)pyrimidine + 2 H(+) = thiamine phosphate + CO2 + diphosphate [RHEA:47848]
  2-[(2R,5Z)-2-carboxy-4-methylthiazol-5(2H)-ylidene]ethyl phosphate + 4-amino-2-methyl-5-(diphosphooxymethyl)pyrimidine + 2 H(+) = thiamine phosphate + CO2 + diphosphate [RHEA:47844]

Sub-pathway: thiamine diphosphate from thiamine phosphate
Step 1 of 1: thiamine-phosphate kinase (EC 2.7.4.16). Genes: thiL (GcLGCM259_1215, A0A5B7WUM8)
  thiamine phosphate + ATP = thiamine diphosphate + ADP [RHEA:15913]

Not placed at a step:
Member: pyridoxal kinase (EC 2.7.1.35). Genes: GcLGCM259_0313 (A0A5B7WS06)
  pyridoxal + ATP = pyridoxal 5'-phosphate + ADP + H(+) [RHEA:10224]
Member: glycine oxidase (EC 1.4.3.19). Genes: GcLGCM259_1960 (A0A5B7WWG8)
  glycine + O2 + H2O = glyoxylate + H2O2 + NH4(+) [RHEA:11532]
Member: thiazole synthase (EC 2.8.1.10). Genes: thiG (GcLGCM259_1958, A0A5B7WX62)
  [ThiS sulfur-carrier protein]-C-terminal-Gly-aminoethanethioate + 2-iminoacetate + 1-deoxy-D-xylulose 5-phosphate = [ThiS sulfur-carrier protein]-C-terminal Gly-Gly + 2-[(2R,5Z)-2-carboxy-4-methylthiazol-5(2H)-ylidene]ethyl phosphate + 2 H2O + H(+) [RHEA:26297]
